GMP biosynthesis in Bradyrhizobium icense

Class: Purine metabolism. Proteins placed by automatic annotation (unreviewed entries).

Sub-pathway: GMP from XMP (L-Gln route)
Step 1 of 1: GMP synthase (glutamine-hydrolyzing) (EC 6.3.5.2). Genes: guaA (LMTR13_23170, A0A1B1UIS0)
  XMP + L-glutamine + ATP + H2O = GMP + L-glutamate + AMP + diphosphate + 2 H(+) [RHEA:11680]
